Organism: Spirodela polyrhiza
Source: SpirodelaCyc enzyme list, placed on PMN pathways by enzyme name (computationally predicted pathway/genome database)

Reaction steps:
1. a tRNAGln + L-glutamate + ATP => an L-glutamyl-[tRNAGln] + AMP + diphosphate (EC 6.1.1.24)
   no enzyme is linked to this step in the database
2. ATP + an L-glutamyl-[tRNAGln] => a 5-phosphooxy-L-glutamyl-[tRNAGln] + ADP
   no enzyme is linked to this step in the database
3. L-glutamine + H2O => L-glutamate + ammonia + H+ (EC 3.5.1.38, 3.5.1.2)
   enzyme: glutaminase, encoded by SPIPO0G0018900, SPIPO4G0018900, SPIPO0G0018400, SPIPO4G0030300, SPIPO16G0034300, SPIPO23G0001300, SPIPO23G0036600, SPIPO0G0017800, SPIPO20G0006900, SPIPO4G0022800, SPIPO2G0042500, SPIPO2G0078500, SPIPO2G0001600, SPIPO8G0047000, SPIPO8G0040100, SPIPO19G0013900, SPIPO10G0052800, SPIPO3G0053700, SPIPO3G0087000, SPIPO3G0107500, SPIPO3G0106500, SPIPO3G0027300, SPIPO3G0061400, SPIPO1G0000400, SPIPO3G0106600, SPIPO9G0051900, SPIPO9G0000400, SPIPO17G0042300, SPIPO17G0045800, SPIPO26G0016900, SPIPO26G0017300
4. a 5-phosphooxy-L-glutamyl-[tRNAGln] + ammonium => an L-glutaminyl-[tRNAGln] + phosphate + H+
   no enzyme is linked to this step in the database
   follows step 2

Genes (31): SPIPO0G0018900, SPIPO4G0018900, SPIPO0G0018400, SPIPO4G0030300, SPIPO16G0034300, SPIPO23G0001300, SPIPO23G0036600, SPIPO0G0017800, SPIPO20G0006900, SPIPO4G0022800, SPIPO2G0042500, SPIPO2G0078500, SPIPO2G0001600, SPIPO8G0047000, SPIPO8G0040100, SPIPO19G0013900, SPIPO10G0052800, SPIPO3G0053700, SPIPO3G0087000, SPIPO3G0107500, SPIPO3G0106500, SPIPO3G0027300, SPIPO3G0061400, SPIPO1G0000400, SPIPO3G0106600, SPIPO9G0051900, SPIPO9G0000400, SPIPO17G0042300, SPIPO17G0045800, SPIPO26G0016900, SPIPO26G0017300

The pathway described above is: glutaminyl-tRNAgln biosynthesis via transamidation

Identifier: PWY-5921
Pathway class: Aminoacyl-tRNA Charging
Linked pathways: L-glutamate -> L-glutamate Biosynthesis
Evidence in the reference record: computational

Summary (from the reference record of this pathway):
The production of glutaminyl-tRNA-gln can occur in two different ways. In Gram-negative bacteria and in the cytosol of eukaryotic cells, there are separate tRNA synthetases for charging tRNAgln with L-glutamine and tRNAGlu with L-glutamate (see tRNA charging). However, Gram-positive bacteria (such as Bacillus subtilis), archaea and the chloroplasts and mitochondria of eukaryotic cells lack a synthetase for charging tRNAgln with L-glutamine (although in some protists and fungi, it is imported from the cytosol into mitochondria). This results in a misacylation of tRNAgln with L-glutamate by a nondiscriminating glutamyl-tRNAGlx synthetase. A second enzyme, glutamyl-tRNAGln amidotransferase, is used to transamidate the misacylated glutamyl-tRNA(gln) to glutaminyl-tRNA-gln. In [PMID 9342321] and in [PMID 18441100]). Other tRNA-dependent amino acid transformations have been reported for asparaginyl-tRNA, selenocysteinyl-tRNA and formylmethionyl-tRNA (reviewed in [PMID 9048478]).
